MapMan bin: Protein homeostasis > ubiquitin-proteasome system > 26S proteasome
Species: Malus domestica
Database: MapMan bin assignment (PLAZA 5.0)
Identifier: 19.2.5
Parent bin: Protein homeostasis > ubiquitin-proteasome system
Child terms with annotated genes: Protein homeostasis > ubiquitin-proteasome system > 26S proteasome > 20S core particle (33); Protein homeostasis > ubiquitin-proteasome system > 26S proteasome > 19S regulatory particle (46); Protein homeostasis > ubiquitin-proteasome system > 26S proteasome > regulation (4)

Protein homeostasis > ubiquitin-proteasome system > 26S proteasome > 20S core particle (33):
MD00G1028400, MD02G1128200, MD02G1138100, MD02G1204000, MD03G1112600, MD05G1224600, MD05G1246200, MD05G1251300, MD05G1251400, MD07G1122000, MD08G1028900, MD08G1124600, MD09G1020800, MD09G1118400, MD09G1179900, MD10G1030600, MD10G1206300, MD10G1227000, MD10G1231800, MD10G1231900, MD11G1131600, MD13G1196600, MD13G1234400, MD14G1092100, MD15G1103300,
MD15G1243400, MD15G1251900, MD15G1344700, MD16G1116800, MD16G1197000, MD16G1239000, MD17G1021000, MD17G1165500

Protein homeostasis > ubiquitin-proteasome system > 26S proteasome > 19S regulatory particle (46):
MD01G1147900, MD02G1129100, MD02G1223100, MD02G1226600, MD03G1049000, MD04G1006300, MD04G1148200, MD04G1152100, MD04G1199700, MD04G1199800, MD05G1031100, MD05G1060900, MD05G1119600, MD05G1123400, MD05G1182100, MD06G1024700, MD06G1111600, MD06G1151500, MD06G1156100, MD07G1087400, MD07G1091700, MD07G1215000, MD08G1008900, MD08G1104100, MD08G1218600,
MD09G1171700, MD09G1242100, MD10G1068700, MD10G1123300, MD10G1126400, MD10G1170400, MD11G1051500, MD12G1161700, MD12G1212500, MD13G1068400, MD13G1232400, MD14G1132800, MD14G1163300, MD15G1085300, MD15G1243700, MD15G1407100, MD16G1067200, MD16G1238000, MD16G1281300, MD17G1155300, MD17G1234500

Protein homeostasis > ubiquitin-proteasome system > 26S proteasome > regulation (4):
MD04G1138800 MD12G1154600 MD12G1200000 MD17G1162600
